urea degradation II

Organism: Quercus suber
Source: CorkoakCyc enzyme list, placed on PMN pathways by enzyme name (computationally predicted pathway/genome database)

Identifier: PWY-5704
Pathway class: Urea Degradation
Evidence in the reference record: computational

Summary (from the reference record of this pathway):
Many organisms possess enzymes for the transformation of urea into ammonia and CO2. and urea carboxylase, respectively. urease catalyzes the ATP independent cleavage of the amide bonds of urea, forming ammonia and CO2 in a single step. Ureases have been described in plants, fungi, and bacteria, and have been extensively characterized. This enzyme is nickel dependent, and a number of accessory proteins are necessary for formation of the active enzyme [PMID 12896998, 17205208]. The enzyme is particularly important for the human pathogen Helicobacter pylori, which uses ammonia production by urease for raising the pH in its microenvironment, as well as for controlling the pH homeostasis within the cell [PMID 17464061]. In that organism, urease accounts for 10–15% of the total protein content of the cell [PMID 9155571]. The other route of urea conversion, catalyzed by urea carboxylase, has been reported for yeast, algae [PMID 5679987, 4556303, 6753831] and some bacteria [PMID 15090492]. It is described in urea degradation I.

Steps:
1. 2 H+ + urea + H2O => 2 ammonium + CO2 (EC 3.5.1.5; UREASE-RXN)
   enzyme: urease, encoded by LOC112022271, LOC112022274, LOC112033351

Genes (3): LOC112022271, LOC112022274, LOC112033351
